Isopentenyl diphosphate biosynthesis via mevalonate pathway in Callipepla squamata

Class: Isoprenoid biosynthesis. Proteins placed by automatic annotation (unreviewed entries).

Sub-pathway: isopentenyl diphosphate from (R)-mevalonate
Step 1 of 3: mevalonate kinase (EC 2.7.1.36). Genes: ASZ78_015349 (A0A226N3R9)
  (R)-mevalonate + ATP = (R)-5-phosphomevalonate + ADP + H(+) [RHEA:17065]

Not placed at a step:
Other members. Genes: ASZ78_015383 (A0A226MFV6)
